Organism: Malus domestica
Source: MapMan bin assignment (PLAZA 5.0)

Genes assigned to this bin (1):
- MD06G1110300

MapMan bin: Cytoskeleton organisation > plastid movement > actin filament-bundling factor (THRUMIN)
Identifier: 20.5.3
Parent bin: Cytoskeleton organisation > plastid movement
